Organism: Pseudomonas taiwanensis. Proteins placed by automatic annotation (unreviewed entries).

Sub-pathway: 2-hydroxy-3-oxobutyl phosphate from D-ribulose 5-phosphate
Step 1 of 1: 3,4-dihydroxy-2-butanone-4-phosphate synthase (EC 4.1.99.12). Genes: ribB (ICN73_22850, A0A7L9GE02), ribB (ICN73_03895, A0A7L9GHY4), ribB (ICN73_03830, A0A7L9GI37)
  D-ribulose 5-phosphate = (2S)-2-hydroxy-3-oxobutyl phosphate + formate + H(+) [RHEA:18457]

Sub-pathway: 5-amino-6-(D-ribitylamino)uracil from GTP
Step 1 of 4: GTP cyclohydrolase II (EC 3.5.4.25). Genes: ribA (ICN73_03865, A0A7L9GHT7)
  GTP + 4 H2O = 2,5-diamino-6-hydroxy-4-(5-phosphoribosylamino)-pyrimidine + formate + 2 phosphate + 3 H(+) [RHEA:23704]
Step 2 of 4: diaminohydroxyphosphoribosylaminopyrimidine deaminase (EC 3.5.4.26); 5-amino-6-(5-phosphoribosylamino)uracil reductase (EC 1.1.1.193). Genes: ribD (ICN73_03905, A0A7L9GI99)
  2,5-diamino-6-hydroxy-4-(5-phosphoribosylamino)-pyrimidine + H2O + H(+) = 5-amino-6-(5-phospho-D-ribosylamino)uracil + NH4(+) [RHEA:21868]
  5-amino-6-(5-phospho-D-ribitylamino)uracil + NADP(+) = 5-amino-6-(5-phospho-D-ribosylamino)uracil + NADPH + H(+) [RHEA:17845]

Sub-pathway: riboflavin from 2-hydroxy-3-oxobutyl phosphate and 5-amino-6-(D-ribitylamino)uracil
Step 1 of 2: 6,7-dimethyl-8-ribityllumazine synthase (EC 2.5.1.78). Genes: ribE (ICN73_03890, A0A7L9GI03)
  (2S)-2-hydroxy-3-oxobutyl phosphate + 5-amino-6-(D-ribitylamino)uracil = 6,7-dimethyl-8-(1-D-ribityl)lumazine + phosphate + 2 H2O + H(+) [RHEA:26152]

Pathway: riboflavin biosynthesis (cofactor biosynthesis) in Pseudomonas taiwanensis.
